S-adenosyl-L-methionine biosynthesis in Caldibacillus debilis GB1

Class: Amino-acid biosynthesis. Proteins placed by automatic annotation (unreviewed entries).

Sub-pathway: S-adenosyl-L-methionine from L-methionine
Step 1 of 1: methionine adenosyltransferase (EC 2.5.1.6). Genes: metK (Cdeb_02226, A0A420VBA1)
  L-methionine + ATP + H2O = S-adenosyl-L-methionine + phosphate + diphosphate [RHEA:21080]
